One subsystem of Gut microbiome atlas model msp_0309, a genome-scale metabolic model of unclassified Blautia (metagenomic species pangenome msp_0309): 3 reactions.
The model file names no subsystems; reactions are grouped by the subsystem or pathway that their identifiers have in BiGG, VMH, KEGG or MetaCyc, so a group may be only a fragment of its pathway.

reaction | equation | compartment | EC | gene rule | PMID
L-Alanine racemase | L-Alanine ⇌ D-Alanine | cytosol | 5.1.1.1 | - | -
D-AlanineD-Alanine ligase (ADP-forming) | ATP + 2 D-Alanine → ADP + Phosphate + H+ + Ala-Ala | cytosol | 6.3.2.4 | - | -
D-Alanine:poly(ribitol phosphate) ligase (AMP-forming) | ATP + D-Alanine + (Ribitol phosphate)n ⇌ PPi + AMP + O-D-Alanyl-poly(ribitol phosphate) | cytosol | 6.1.1.13 | - | -

Subsystem: D-Alanine metabolism